DTTP biosynthesis in Actinopolyspora saharensis

Class: Pyrimidine metabolism. Proteins placed by automatic annotation (unreviewed entries).

Member: thymidylate synthase (FAD) (EC 2.1.1.148). Genes: thyX (SAMN04489718_1747, A0A1H1AV06)
  dUMP + (6R)-5,10-methylene-5,6,7,8-tetrahydrofolate + NADPH + H(+) = dTMP + (6S)-5,6,7,8-tetrahydrofolate + NADP(+) [RHEA:29043]
